Organism: Elaeis guineensis
Source: PlantRegMap
Method: promoter scan with the factor's binding motif, no further support

Genes with the motif in their promoter (971):
LOC105031980, LOC105032008, LOC105032011, LOC105032074, LOC105032092, LOC105032102, LOC105032126, LOC105032127, LOC105032130, LOC105032150, LOC105032162, LOC105032177, LOC105032200, LOC105032329, LOC105032337, LOC105032343, LOC105032403, LOC105032420, LOC105032452, LOC105032521, LOC105032524, LOC105032560, LOC105032605, LOC105032609, LOC105032631,
LOC105032637, LOC105032638, LOC105032667, LOC105032725, LOC105032732, LOC105032777, LOC105032807, LOC105032828, LOC105032853, LOC105032904, LOC105032939, LOC105032971, LOC105032978, LOC105033039, LOC105033117, LOC105033135, LOC105033139, LOC105033145, LOC105033185, LOC105033200, LOC105033208, LOC105033209, LOC105033221, LOC105033257, LOC105033263,
LOC105033268, LOC105033296, LOC105033343, LOC105033356, LOC105033406, LOC105033458, LOC105033479, LOC105033507, LOC105033524, LOC105033552, LOC105033618, LOC105033624, LOC105033665, LOC105033698, LOC105033747, LOC105033752, LOC105033844, LOC105033911, LOC105033917, LOC105033965, LOC105033966, LOC105034030, LOC105034112, LOC105034126, LOC105034134,
LOC105034148, LOC105034255, LOC105034292, LOC105034297, LOC105034345, LOC105034391, LOC105034409, LOC105034487, LOC105034491, LOC105034503, LOC105034581, LOC105034626, LOC105034666, LOC105034680, LOC105034691, LOC105034751, LOC105034759, LOC105034850, LOC105034952, LOC105034972, LOC105035003, LOC105035049, LOC105035081, LOC105035082, LOC105035088,
LOC105035114, LOC105035121, LOC105035129, LOC105035157, LOC105035160, LOC105035266, LOC105035323, LOC105035327, LOC105035353, LOC105035377, LOC105035482, LOC105035545, LOC105035603, LOC105035691, LOC105035716, LOC105035753, LOC105035795, LOC105035796, LOC105035862, LOC105035863, LOC105035864, LOC105035910, LOC105036021, LOC105036077, LOC105036104,
LOC105036147, LOC105036176, LOC105036191, LOC105036202, LOC105036287, LOC105036373, LOC105036405, LOC105036409, LOC105036423, LOC105036436, LOC105036467, LOC105036499, LOC105036620, LOC105036621, LOC105036654, LOC105036671, LOC105036675, LOC105036708, LOC105036737, LOC105036835, LOC105036889, LOC105036920, LOC105037012, LOC105037021, LOC105037065,
LOC105037109, LOC105037113, LOC105037132, LOC105037133, LOC105037166, LOC105037334, LOC105037428, LOC105037462, LOC105037564, LOC105037689, LOC105037794, LOC105037929, LOC105037942, LOC105037945, LOC105037976, LOC105038039, LOC105038136, LOC105038170, LOC105038178, LOC105038201, LOC105038301, LOC105038304, LOC105038353, LOC105038359, LOC105038384,
LOC105038412, LOC105038498, LOC105038504, LOC105038543, LOC105038546, LOC105038555, LOC105038564, LOC105038587, LOC105038643, LOC105038676, LOC105038716, LOC105038717, LOC105038799, LOC105038815, LOC105038920, LOC105038981, LOC105038983, LOC105039062, LOC105039067, LOC105039072, LOC105039081, LOC105039082, LOC105039083, LOC105039134, LOC105039139,
LOC105039142, LOC105039174, LOC105039184, LOC105039189, LOC105039193, LOC105039203, LOC105039251, LOC105039256, LOC105039260, LOC105039291, LOC105039317, LOC105039326, LOC105039336, LOC105039402, LOC105039490, LOC105039498, LOC105039518, LOC105039581, LOC105039605, LOC105039623, LOC105039685, LOC105039713, LOC105039746, LOC105039803, LOC105039812,
LOC105039816, LOC105039828, LOC105039844, LOC105039904, LOC105039935, LOC105039937, LOC105039953, LOC105039954, LOC105039971, LOC105039982, LOC105040004, LOC105040018, LOC105040050, LOC105040051, LOC105040068, LOC105040112, LOC105040120, LOC105040122, LOC105040134, LOC105040148, LOC105040203, LOC105040289, LOC105040368, LOC105040398, LOC105040412,
LOC105040503, LOC105040557, LOC105040581, LOC105040642, LOC105040701, LOC105040722, LOC105040723, LOC105040753, LOC105040836, LOC105040874, LOC105040877, LOC105040948, LOC105040997, LOC105041010, LOC105041017, LOC105041020, LOC105041051, LOC105041067, LOC105041078, LOC105041116, LOC105041152, LOC105041153, LOC105041178, LOC105041207, LOC105041227,
LOC105041273, LOC105041337, LOC105041355, LOC105041501, LOC105041547, LOC105041570, LOC105041573, LOC105041607, LOC105041609, LOC105041610, LOC105041646, LOC105041660, LOC105041704, LOC105041737, LOC105041755, LOC105041807, LOC105041849, LOC105041856, LOC105041890, LOC105041893, LOC105041898, LOC105041916, LOC105041939, LOC105041990, LOC105041993,
LOC105041994, LOC105042033, LOC105042043, LOC105042083, LOC105042100, LOC105042128, LOC105042138, LOC105042163, LOC105042209, LOC105042328, LOC105042358, LOC105042362, LOC105042503, LOC105042551, LOC105042599, LOC105042600, LOC105042654, LOC105042665, LOC105042716, LOC105042804, LOC105042820, LOC105042847, LOC105042865, LOC105042908, LOC105042963,
LOC105042978, LOC105043043, LOC105043191, LOC105043203, LOC105043211, LOC105043217, LOC105043328, LOC105043338, LOC105043340, LOC105043374, LOC105043388, LOC105043471, LOC105043473, LOC105043508, LOC105043520, LOC105043529, LOC105043563, LOC105043619, LOC105043663, LOC105043674, LOC105043676, LOC105043710, LOC105043805, LOC105043884, LOC105043909,
LOC105043926, LOC105044007, LOC105044025, LOC105044091, LOC105044132, LOC105044148, LOC105044154, LOC105044166, LOC105044216, LOC105044229, LOC105044240, LOC105044306, LOC105044415, LOC105044434, LOC105044451, LOC105044459, LOC105044463, LOC105044491, LOC105044630, LOC105044643, LOC105044686, LOC105044724, LOC105044769, LOC105044805, LOC105044826,
LOC105044886, LOC105044897, LOC105044948, LOC105044998, LOC105045003, LOC105045004, LOC105045019, LOC105045094, LOC105045118, LOC105045121, LOC105045242, LOC105045301, LOC105045312, LOC105045319, LOC105045352, LOC105045354, LOC105045361, LOC105045362, LOC105045473, LOC105045487, LOC105045490, LOC105045501, LOC105045536, LOC105045577, LOC105045587,
LOC105045589, LOC105045625, LOC105045639, LOC105045682, LOC105045698, LOC105045712, LOC105045718, LOC105045720, LOC105045765, LOC105045797, LOC105045829, LOC105045848, LOC105046022, LOC105046051, LOC105046095, LOC105046101, LOC105046154, LOC105046155, LOC105046157, LOC105046187, LOC105046213, LOC105046393, LOC105046432, LOC105046460, LOC105046489,
LOC105046491, LOC105046492, LOC105046496, LOC105046503, LOC105046524, LOC105046528, LOC105046567, LOC105046583, LOC105046586, LOC105046664, LOC105046672, LOC105046674, LOC105046692, LOC105046696, LOC105046747, LOC105046786, LOC105046794, LOC105046842, LOC105046876, LOC105046918, LOC105046962, LOC105046963, LOC105046979, LOC105047037, LOC105047043,
LOC105047057, LOC105047070, LOC105047071, LOC105047150, LOC105047174, LOC105047175, LOC105047193, LOC105047199, LOC105047200, LOC105047251, LOC105047270, LOC105047370, LOC105047419, LOC105047467, LOC105047482, LOC105047496, LOC105047565, LOC105047637, LOC105047646, LOC105047676, LOC105047686, LOC105047709, LOC105047731, LOC105047732, LOC105047760,
LOC105047766, LOC105047789, LOC105047854, LOC105047884, LOC105047890, LOC105047904, LOC105047914, LOC105047951, LOC105047964, LOC105047971, LOC105047979, LOC105047998, LOC105048026, LOC105048029, LOC105048045, LOC105048079, LOC105048115, LOC105048119, LOC105048128, LOC105048134, LOC105048174, LOC105048193, LOC105048200, LOC105048225, LOC105048242,
LOC105048247, LOC105048280, LOC105048281, LOC105048297, LOC105048346, LOC105048398, LOC105048402, LOC105048455, LOC105048461, LOC105048463, LOC105048495, LOC105048497, LOC105048498, LOC105048518, LOC105048549, LOC105048569, LOC105048592, LOC105048604, LOC105048646, LOC105048678, LOC105048709, LOC105048719, LOC105048765, LOC105048775, LOC105048833,
LOC105048862, LOC105048905, LOC105048923, LOC105048954, LOC105048958, LOC105048991, LOC105049088, LOC105049121, LOC105049125, LOC105049144, LOC105049206, LOC105049256, LOC105049314, LOC105049394, LOC105049481, LOC105049533, LOC105049565, LOC105049727, LOC105049733, LOC105049735, LOC105049797, LOC105049801, LOC105049830, LOC105049834, LOC105049876,
LOC105049899, LOC105049904, LOC105049939, LOC105049952, LOC105050016, LOC105050150, LOC105050164, LOC105050171, LOC105050212, LOC105050227, LOC105050234, LOC105050241, LOC105050307, LOC105050319, LOC105050355, LOC105050401, LOC105050403, LOC105050413, LOC105050420, LOC105050427, LOC105050457, LOC105050499, LOC105050513, LOC105050551, LOC105050580,
LOC105050612, LOC105050627, LOC105050630, LOC105050636, LOC105050781, LOC105050782, LOC105050817, LOC105050843, LOC105050852, LOC105050886, LOC105050899, LOC105050932, LOC105050972, LOC105051004, LOC105051023, LOC105051050, LOC105051063, LOC105051069, LOC105051096, LOC105051124, LOC105051143, LOC105051161, LOC105051247, LOC105051257, LOC105051280,
LOC105051308, LOC105051315, LOC105051347, LOC105051400, LOC105051527, LOC105051580, LOC105051622, LOC105051654, LOC105051666, LOC105051695, LOC105051708, LOC105051725, LOC105051731, LOC105051792, LOC105051803, LOC105051848, LOC105051852, LOC105051854, LOC105051875, LOC105051876, LOC105051893, LOC105052019, LOC105052030, LOC105052035, LOC105052064,
LOC105052076, LOC105052086, LOC105052188, LOC105052200, LOC105052220, LOC105052278, LOC105052308, LOC105052450, LOC105052476, LOC105052491, LOC105052496, LOC105052514, LOC105052529, LOC105052557, LOC105052566, LOC105052592, LOC105052615, LOC105052654, LOC105052684, LOC105052700, LOC105052727, LOC105052728, LOC105052744, LOC105052813, LOC105052852,
LOC105052861, LOC105052873, LOC105052879, LOC105052891, LOC105052920, LOC105053053, LOC105053191, LOC105053231, LOC105053255, LOC105053289, LOC105053423, LOC105053427, LOC105053437, LOC105053462, LOC105053480, LOC105053568, LOC105053643, LOC105053647, LOC105053697, LOC105053749, LOC105053760, LOC105053841, LOC105053907, LOC105053917, LOC105053924,
LOC105053931, LOC105053983, LOC105054088, LOC105054124, LOC105054125, LOC105054195, LOC105054202, LOC105054218, LOC105054268, LOC105054287, LOC105054301, LOC105054305, LOC105054306, LOC105054357, LOC105054387, LOC105054402, LOC105054408, LOC105054456, LOC105054539, LOC105054540, LOC105054584, LOC105054611, LOC105054615, LOC105054619, LOC105054660,
LOC105054682, LOC105054730, LOC105054786, LOC105054804, LOC105054819, LOC105054845, LOC105054859, LOC105054862, LOC105054864, LOC105054865, LOC105054915, LOC105054941, LOC105054957, LOC105055016, LOC105055045, LOC105055068, LOC105055072, LOC105055088, LOC105055095, LOC105055112, LOC105055134, LOC105055153, LOC105055169, LOC105055228, LOC105055258,
LOC105055267, LOC105055327, LOC105055410, LOC105055438, LOC105055474, LOC105055498, LOC105055559, LOC105055591, LOC105055607, LOC105055656, LOC105055657, LOC105055676, LOC105055683, LOC105055726, LOC105055749, LOC105055757, LOC105055792, LOC105055805, LOC105055807, LOC105055860, LOC105055861, LOC105055955, LOC105056126, LOC105056127, LOC105056193,
LOC105056201, LOC105056235, LOC105056247, LOC105056255, LOC105056269, LOC105056273, LOC105056295, LOC105056298, LOC105056352, LOC105056387, LOC105056422, LOC105056441, LOC105056447, LOC105056464, LOC105056482, LOC105056487, LOC105056490, LOC105056545, LOC105056572, LOC105056602, LOC105056622, LOC105056644, LOC105056647, LOC105056649, LOC105056718,
LOC105056721, LOC105056731, LOC105056794, LOC105056806, LOC105056823, LOC105056830, LOC105056862, LOC105056874, LOC105056886, LOC105056928, LOC105056933, LOC105056950, LOC105056960, LOC105056974, LOC105057003, LOC105057014, LOC105057048, LOC105057081, LOC105057213, LOC105057219, LOC105057251, LOC105057259, LOC105057263, LOC105057310, LOC105057337,
LOC105057338, LOC105057363, LOC105057365, LOC105057555, LOC105057579, LOC105057580, LOC105057604, LOC105057607, LOC105057616, LOC105057634, LOC105057636, LOC105057729, LOC105057777, LOC105057849, LOC105057850, LOC105057852, LOC105057865, LOC105057871, LOC105057886, LOC105057959, LOC105058025, LOC105058048, LOC105058194, LOC105058206, LOC105058234,
LOC105058276, LOC105058296, LOC105058309, LOC105058310, LOC105058315, LOC105058340, LOC105058353, LOC105058362, LOC105058389, LOC105058414, LOC105058419, LOC105058437, LOC105058438, LOC105058519, LOC105058536, LOC105058538, LOC105058552, LOC105058612, LOC105058637, LOC105058698, LOC105058704, LOC105058717, LOC105058766, LOC105058802, LOC105058806,
LOC105058819, LOC105058869, LOC105058980, LOC105058987, LOC105059008, LOC105059042, LOC105059045, LOC105059101, LOC105059151, LOC105059158, LOC105059159, LOC105059160, LOC105059169, LOC105059171, LOC105059173, LOC105059202, LOC105059216, LOC105059228, LOC105059273, LOC105059339, LOC105059382, LOC105059403, LOC105059406, LOC105059432, LOC105059436,
LOC105059439, LOC105059482, LOC105059487, LOC105059489, LOC105059496, LOC105059530, LOC105059580, LOC105059586, LOC105059627, LOC105059634, LOC105059646, LOC105059673, LOC105059751, LOC105059806, LOC105059834, LOC105059854, LOC105059865, LOC105059885, LOC105059892, LOC105059922, LOC105059963, LOC105059970, LOC105059979, LOC105059999, LOC105060004,
LOC105060028, LOC105060043, LOC105060061, LOC105060072, LOC105060120, LOC105060143, LOC105060221, LOC105060231, LOC105060234, LOC105060323, LOC105060367, LOC105060388, LOC105060391, LOC105060404, LOC105060472, LOC105060483, LOC105060525, LOC105060558, LOC105060559, LOC105060577, LOC105060592, LOC105060593, LOC105060598, LOC105060609, LOC105060628,
LOC105060634, LOC105060647, LOC105060723, LOC105060741, LOC105060772, LOC105060775, LOC105060862, LOC105060863, LOC105060957, LOC105060966, LOC105061084, LOC105061090, LOC105061117, LOC105061163, LOC105061213, LOC105061244, LOC105061252, LOC105061272, LOC105061290, LOC105061413, LOC105061485, LOC105061500, LOC105061501, LOC105061514, LOC105061525,
LOC105061527, LOC105061528, LOC105061543, LOC105061579, rpl2, rpl23, TRNAA-AGC, TRNAD-GUC, TRNAF-GAA, TRNAG-GCC, TRNAK-CUU, TRNAK-UUU, TRNAQ-CUG, TRNAQ-UUG, TRNAR-ACG, TRNAR-UCG, TRNAS-AGA, TRNAS-CGA, trnE-UUC, trnM-CAU, ycf2

Regulon: LOC105054508 targets
Product: auxin response factor 18
